Chromatin organisation > histone chaperone activities > histone chaperone (ASF1)
Avicennia marina, MapMan bin assignment (PLAZA 5.0)

Identifier: 12.2.4
Parent bin: Chromatin organisation > histone chaperone activities

Genes assigned to this bin (2):
- MSTRG.2197
- MSTRG.2782
